Fe-Mo cofactor biosynthesis in Chondromyces apiculatus DSM 436

Class: Cofactor biosynthesis. Proteins placed by automatic annotation (unreviewed entries).

Other members. Genes: CAP_6205 (A0A017T3I1), CAP_6210 (A0A017T3I4)
